Phenylalanine, tyrosine and tryptophan biosynthesis - Paenibacillus crassostreae
KEGG pathway pcx00400
Organism: Paenibacillus crassostreae (Prokaryotes > Bacteria > Bacilli > Paenibacillus)
Derived from the reference map by orthology, which does not show that the pathway is active here.
Only part of this genome's gene assignments is listed here.
Class: Metabolism > Amino acid metabolism

[Shikimate pathway, phosphoenolpyruvate + erythrose-4P => chorismate (module M00022, complete in this genome)]
1. Phosphoenolpyruvate + D-Erythrose 4-phosphate => 2-Dehydro-3-deoxy-D-arabino-heptonate 7-phosphate. Phosphoenolpyruvate + D-Erythrose 4-phosphate + H2O <=> 2-Dehydro-3-deoxy-D-arabino-heptonate 7-phosphate + Orthophosphate (R01826, EC 2.5.1.54). Catalysed by 3-deoxy-7-phosphoheptulonate synthase: LPB68_07375.
2. 2-Dehydro-3-deoxy-D-arabino-heptonate 7-phosphate => 3-Dehydroquinate. 2-Dehydro-3-deoxy-D-arabino-heptonate 7-phosphate <=> 3-Dehydroquinate + Orthophosphate (R03083, EC 4.2.3.4). Catalysed by 3-dehydroquinate synthase: LPB68_03520.
3. 3-Dehydroquinate <=> 3-Dehydroshikimate. 3-Dehydroquinate <=> 3-Dehydroshikimate + H2O (R03084, EC 4.2.1.10). Catalysed by 3-dehydroquinate dehydratase II: LPB68_04115.
4. 3-Dehydroshikimate <=> Shikimate. Shikimate + NADP+ <=> 3-Dehydroshikimate + NADPH + H+ (R02413, EC 1.1.1.25). Catalysed by shikimate dehydrogenase: LPB68_05740.
5. Shikimate => Shikimate 3-phosphate. ATP + Shikimate <=> ADP + Shikimate 3-phosphate (R02412, EC 2.7.1.71). Catalysed by shikimate kinase: LPB68_04630, LPB68_10180.
6. Shikimate 3-phosphate <=> 5-O-(1-Carboxyvinyl)-3-phosphoshikimate. Phosphoenolpyruvate + Shikimate 3-phosphate <=> Orthophosphate + 5-O-(1-Carboxyvinyl)-3-phosphoshikimate (R03460, EC 2.5.1.19). Catalysed by 3-phosphoshikimate 1-carboxyvinyltransferase: LPB68_04625.
7. 5-O-(1-Carboxyvinyl)-3-phosphoshikimate => Chorismate. 5-O-(1-Carboxyvinyl)-3-phosphoshikimate <=> Chorismate + Orthophosphate (R01714, EC 4.2.3.5). Catalysed by chorismate synthase: LPB68_03525.

[Tryptophan biosynthesis, chorismate => tryptophan (module M00023, partly present)]
1. Chorismate => Anthranilate. Chorismate + Ammonia <=> Anthranilate + Pyruvate + H2O (R00985, EC 4.1.3.27). Catalysed by anthranilate synthase component I: LPB68_03510. Alternatively: Chorismate + L-Glutamine <=> Anthranilate + Pyruvate + L-Glutamate (R00986, EC 4.1.3.27). Catalysed by anthranilate synthase component I: LPB68_03510.
2. Anthranilate <=> N-(5-Phospho-D-ribosyl)anthranilate. N-(5-Phospho-D-ribosyl)anthranilate + Diphosphate <=> Anthranilate + 5-Phospho-alpha-D-ribose 1-diphosphate (R01073, EC 2.4.2.18). Catalysed by anthranilate phosphoribosyltransferase: LPB68_03505.
3. N-(5-Phospho-D-ribosyl)anthranilate <=> 1-(2-Carboxyphenylamino)-1-deoxy-D-ribulose 5-phosphate (R03509, EC 5.3.1.24). Catalysed by phosphoribosylanthranilate isomerase: LPB68_03495.
4. 1-(2-Carboxyphenylamino)-1-deoxy-D-ribulose 5-phosphate <=> Indoleglycerol phosphate. 1-(2-Carboxyphenylamino)-1-deoxy-D-ribulose 5-phosphate <=> Indoleglycerol phosphate + CO2 + H2O (R03508, EC 4.1.1.48). Catalysed by indole-3-glycerol phosphate synthase: LPB68_03500.
5. Indoleglycerol phosphate <=> L-Tryptophan. L-Serine + Indoleglycerol phosphate <=> L-Tryptophan + D-Glyceraldehyde 3-phosphate + H2O (R02722, EC 4.2.1.20). Catalysed by tryptophan synthase alpha chain: LPB68_03485; tryptophan synthase beta chain: LPB68_03490.

[Phenylalanine biosynthesis, chorismate => phenylpyruvate => phenylalanine (module M00024, partly present)]
1. Chorismate <=> Prephenate (R01715, EC 5.4.99.5). Catalysed by chorismate mutase: LPB68_03515; chorismate mutase: LPB68_06480.
2. Prephenate => Phenylpyruvate. Prephenate <=> Phenylpyruvate + H2O + CO2 (R01373, EC 4.2.1.51). Catalysed by prephenate dehydratase: LPB68_06465.
3. Phenylpyruvate <=> L-Phenylalanine. L-Phenylalanine + 2-Oxoglutarate <=> Phenylpyruvate + L-Glutamate (R00694, EC 2.6.1.9). Catalysed by histidinol-phosphate aminotransferase: LPB68_03480.

[Tyrosine biosynthesis, chorismate => HPP => tyrosine (module M00025, partly present)]
1. Chorismate <=> Prephenate. Reaction R01715 (LPB68_03515, LPB68_06480), as in step 1 of module M00024.
2. Prephenate <=> 3-(4-Hydroxyphenyl)pyruvate. Prephenate + NAD+ <=> 3-(4-Hydroxyphenyl)pyruvate + CO2 + NADH + H+ (R01728, EC 1.3.1.12). Catalysed by prephenate dehydrogenase: LPB68_03475.
3. 3-(4-Hydroxyphenyl)pyruvate <=> L-Tyrosine. L-Tyrosine + 2-Oxoglutarate <=> 3-(4-Hydroxyphenyl)pyruvate + L-Glutamate (R00734, EC 2.6.1.9). Catalysed by histidinol-phosphate aminotransferase: LPB68_03480.

[Further reactions]
L-Arogenate => L-Phenylalanine. L-Arogenate <=> L-Phenylalanine + H2O + CO2 (R00691, EC 4.2.1.51). Catalysed by prephenate dehydratase: LPB68_06465.
Indoleglycerol phosphate <=> Indole. Indoleglycerol phosphate <=> Indole + D-Glyceraldehyde 3-phosphate (R02340, EC 4.2.1.20). Catalysed by tryptophan synthase alpha chain: LPB68_03485; tryptophan synthase beta chain: LPB68_03490.
Indole => L-Tryptophan. L-Serine + Indole <=> L-Tryptophan + H2O (R00674, EC 4.2.1.20). Catalysed by tryptophan synthase alpha chain: LPB68_03485; tryptophan synthase beta chain: LPB68_03490.

[Modules complete in this genome]
Shikimate pathway, phosphoenolpyruvate + erythrose-4P => chorismate (M00022)
